UDP-alpha-D-glucuronate biosynthesis in Marinomonas profundi

Class: Nucleotide-sugar biosynthesis. Proteins placed by automatic annotation (unreviewed entries).

Sub-pathway: UDP-alpha-D-glucuronate from UDP-alpha-D-glucose
Step 1 of 1: UDP-glucose 6-dehydrogenase (EC 1.1.1.22). Genes: HGG82_02525 (A0A847R603)
  UDP-alpha-D-glucose + 2 NAD(+) + H2O = UDP-alpha-D-glucuronate + 2 NADH + 3 H(+) [RHEA:23596]
